MapMan bin: misc > misc2
Species: Chlamydomonas reinhardtii
Database: MapMan bin assignment (MapMan 3, JGI v5.5)
Identifier: 26.1
Parent bin: "misc

Genes assigned to this bin (24):
CHLRE_10g426700v5, CHLRE_17g698266v5, CHLRE_06g258600v5, CHLRE_03g166900v5, CHLRE_10g426950v5, CHLRE_03g172100v5, CHLRE_01g027575v5, CHLRE_06g294000v5, CHLRE_07g325026v5, CHLRE_16g679750v5, CHLRE_16g674050v5, CHLRE_16g678661v5, CHLRE_16g659200v5, CHLRE_11g476150v5, CHLRE_10g427500v5, CHLRE_08g386100v5, CHLRE_17g731750v5, CHLRE_16g679800v5, CHLRE_16g679051v5, CHLRE_01g039750v5, CHLRE_09g399402v5, CHLRE_01g039650v5, CHLRE_16g691750v5, CHLRE_01g007950v5
